L-histidine biosynthesis in Hansschlegelia quercus

Class: Amino-acid biosynthesis. Proteins placed by automatic annotation (unreviewed entries).

Sub-pathway: L-histidine from 5-phospho-alpha-D-ribose 1-diphosphate
Step 1 of 9: ATP phosphoribosyltransferase (EC 2.4.2.17). Genes: hisG (EYR15_02770, A0A4Q9GNK6)
  1-(5-phospho-beta-D-ribosyl)-ATP + diphosphate = 5-phospho-alpha-D-ribose 1-diphosphate + ATP [RHEA:18473]
Step 2 of 9: phosphoribosyl-ATP diphosphatase (EC 3.6.1.31). Genes: hisE (EYR15_15885, A0A4Q9GGM7), hisE (EYR15_07750, A0A4Q9GP84)
  1-(5-phospho-beta-D-ribosyl)-ATP + H2O = 1-(5-phospho-beta-D-ribosyl)-5'-AMP + diphosphate + H(+) [RHEA:22828]
Step 3 of 9: phosphoribosyl-AMP cyclohydrolase (EC 3.5.4.19); phosphoribosyl-ATP diphosphatase (EC 3.6.1.31). Genes: hisI (EYR15_14080, A0A4Q9GC08)
  1-(5-phospho-beta-D-ribosyl)-5'-AMP + H2O = 1-(5-phospho-beta-D-ribosyl)-5-[(5-phospho-beta-D-ribosylamino)methylideneamino]imidazole-4-carboxamide [RHEA:20049]
  1-(5-phospho-beta-D-ribosyl)-ATP + H2O = 1-(5-phospho-beta-D-ribosyl)-5'-AMP + diphosphate + H(+) [RHEA:22828]
Step 4 of 9: 1-(5-phosphoribosyl)-5-[(5-phosphoribosylamino)methylideneamino]imidazole-4-carboxamide isomerase (EC 5.3.1.16). Genes: hisA (EYR15_15895, A0A4Q9G9S7)
  1-(5-phospho-beta-D-ribosyl)-5-[(5-phospho-beta-D-ribosylamino)methylideneamino]imidazole-4-carboxamide = 5-[(5-phospho-1-deoxy-D-ribulos-1-ylimino)methylamino]-1-(5-phospho-beta-D-ribosyl)imidazole-4-carboxamide [RHEA:15469]
Step 5 of 9: imidazole glycerol-phosphate synthase (EC 4.3.2.10). Genes: hisF (EYR15_15890, A0A4Q9GA02)
  5-[(5-phospho-1-deoxy-D-ribulos-1-ylimino)methylamino]-1-(5-phospho-beta-D-ribosyl)imidazole-4-carboxamide + L-glutamine = D-erythro-1-(imidazol-4-yl)glycerol 3-phosphate + 5-amino-1-(5-phospho-beta-D-ribosyl)imidazole-4-carboxamide + L-glutamate + H(+) [RHEA:24793]
Step 5 of 9: imidazole glycerol-phosphate synthase (EC 4.3.2.10); glutaminase (EC 3.5.1.2). Genes: hisH (EYR15_15900, A0A4Q9GFR3)
  5-[(5-phospho-1-deoxy-D-ribulos-1-ylimino)methylamino]-1-(5-phospho-beta-D-ribosyl)imidazole-4-carboxamide + L-glutamine = D-erythro-1-(imidazol-4-yl)glycerol 3-phosphate + 5-amino-1-(5-phospho-beta-D-ribosyl)imidazole-4-carboxamide + L-glutamate + H(+) [RHEA:24793]
  L-glutamine + H2O = L-glutamate + NH4(+) [RHEA:15889]
Step 6 of 9: imidazoleglycerol-phosphate dehydratase (EC 4.2.1.19). Genes: hisB (EYR15_15910, A0A4Q9GCC4)
  D-erythro-1-(imidazol-4-yl)glycerol 3-phosphate = 3-(imidazol-4-yl)-2-oxopropyl phosphate + H2O [RHEA:11040]
Step 7 of 9: histidinol-phosphate transaminase (EC 2.6.1.9). Genes: hisC (EYR15_11815, A0A4Q9GMT5)
  L-histidinol phosphate + 2-oxoglutarate = 3-(imidazol-4-yl)-2-oxopropyl phosphate + L-glutamate [RHEA:23744]
Step 9 of 9: histidinol dehydrogenase (EC 1.1.1.23). Genes: hisD (EYR15_08600, A0A4Q9GMB4)
  L-histidinol + 2 NAD(+) + H2O = L-histidine + 2 NADH + 3 H(+) [RHEA:20641]
